IMP biosynthesis via salvage pathway in Botrytis galanthina

Class: Purine metabolism. Proteins placed by automatic annotation (unreviewed entries).

Other members. Genes: BGAL_0097g00070 (A0A4S8REF1)
